Organism: Paremcibacter congregatus ZYLT, genome GCF_006385135.1 (Alphaproteobacteria); 5 of 37 orthologous groups of one pathway present.

- MltE, Lytic murein transglycosylase or regulatory protein (may contain LysM/invasin domain), includes type III secretion system proteins IagB/IpgF/YsaH (COG0741): FIV45_RS06130 (WP_165776919.1, 612 aa)
- SctL, Flagellar biosynthesis/Type III secretion system stator protein FliH/YscL/OrgB/HrpE, SctL family (COG1317): FIV45_RS11245 (WP_099472148.1, 220 aa)
- SctN, Flagellar biosynthesis/Type III secretion system ATPase FliI/YscN/InvC/EscN, SctN family (COG1157): FIV45_RS11320 (WP_099472133.1, 444 aa)
- SctQ, Flagellar biosynthesis/Type III secretion system protein FliN/YscQ/SpaO/HrcQ, SctQ family (COG1886): FIV45_RS07880 (WP_099471822.1, 80 aa), FIV45_RS11250 (WP_099472147.1, 114 aa)
- YlqH, Type III secretion system substrate exporter, FlhB-like (COG2257): FIV45_RS13300 (WP_099475254.1, 108 aa)
Not found in this genome: FlgN (COG3418), LcrH (COG6021), LcrQ (COG6030), SctA (COG6009), SctB (COG6010), SctD (COG6011), SctE (COG5613), SctF (COG6012), SctG (COG3126), SctI (COG6013), SctJ (COG4669), SctK (COG6014), SctO (COG6015), SctP (COG6016), SctR (COG4790), SctS (COG4794), SctT (COG4791), SctU (COG4792), SctV (COG4789), SctW (COG6017), SycN (COG6023), TyeA (COG6024), YopE (COG6025), YopH (COG5599), YopM (COG4886), YopP (COG6026), YopR (COG6028), YopT (COG6029), YscB (COG6020), YscE (COG6019), YscG (COG6018), YscX (COG6022)

Pathway or system: Type III secretion system.
